A KEGG organism pathway
Organism: Methanosarcina horonobensis (Prokaryotes > Archaea > Methanobacteriota > Methanosarcina)
Projected from a reference pathway through KEGG orthologs, so not all of it need apply to this organism.

[Reaction sequence 1 (genes listed for only part of it)]
1. Tetrahydrofolate <=> 5,10-Methylenetetrahydrofolate. 5,10-Methylenetetrahydrofolate + Glycine + H2O <=> Tetrahydrofolate + L-Serine (R00945, EC 2.1.2.1). Catalysed by glycine hydroxymethyltransferase: MSHOH_3065.
2. 5,10-Methylenetetrahydrofolate <=> 5,10-Methenyltetrahydrofolate. 5,10-Methylenetetrahydrofolate + NADP+ <=> 5,10-Methenyltetrahydrofolate + NADPH (R01220, EC 1.5.1.5). Catalysed by methylenetetrahydrofolate dehydrogenase (NADP+) / methenyltetrahydrofolate cyclohydrolase: MSHOH_3064.
3. 5,10-Methenyltetrahydrofolate <=> 10-Formyltetrahydrofolate. 5,10-Methenyltetrahydrofolate + H2O <=> 10-Formyltetrahydrofolate + H+ (R01655, EC 3.5.4.9). Catalysed by methylenetetrahydrofolate dehydrogenase (NADP+) / methenyltetrahydrofolate cyclohydrolase: MSHOH_3064.
4. 10-Formyltetrahydrofolate <=> Tetrahydrofolate. Reaction R00943. No gene is listed for this step.

[Further reactions]
L-Methionine => S-Adenosyl-L-methionine. Orthophosphate + Diphosphate + S-Adenosyl-L-methionine <=> ATP + L-Methionine + H2O (R00177, EC 2.5.1.6). Catalysed by S-adenosylmethionine synthetase: MSHOH_3273, MSHOH_3903.
5,10-Methylenetetrahydrofolate <=> Dihydrofolate. dUMP + 5,10-Methylenetetrahydrofolate <=> Dihydrofolate + dTMP (R02101, EC 2.1.1.45). Catalysed by thymidylate synthase: MSHOH_0087.
5,10-Methylenetetrahydrofolate => 5-Methyltetrahydrofolate. 5-Methyltetrahydrofolate + NAD+ <=> 5,10-Methylenetetrahydrofolate + NADH + H+ (R07168, EC 1.5.1.54). Catalysed by methylenetetrahydrofolate reductase (NADH): MSHOH_3061.
5,10-Methenyltetrahydrofolate => Tetrahydrofolate. 5'-Phosphoribosylglycinamide + 5,10-Methenyltetrahydrofolate + H2O <=> 5'-Phosphoribosyl-N-formylglycinamide + Tetrahydrofolate (R04326, EC 2.1.2.2). Catalysed by phosphoribosylglycinamide formyltransferase 1: MSHOH_3066.
10-Formyltetrahydrofolate <=> Tetrahydrofolate. 10-Formyltetrahydrofolate + 5'-Phosphoribosylglycinamide <=> Tetrahydrofolate + 5'-Phosphoribosyl-N-formylglycinamide (R04325, EC 2.1.2.2). Catalysed by phosphoribosylglycinamide formyltransferase 1: MSHOH_3066.
10-Formyltetrahydrofolate <=> Tetrahydrofolate. 10-Formyltetrahydrofolate + 1-(5'-Phosphoribosyl)-5-amino-4-imidazolecarboxamide <=> Tetrahydrofolate + 1-(5'-Phosphoribosyl)-5-formamido-4-imidazolecarboxamide (R04560, EC 2.1.2.3). Catalysed by phosphoribosylaminoimidazolecarboxamide formyltransferase / IMP cyclohydrolase: MSHOH_0501.

[Compounds on the reference map, across all species]
Tetrahydrofolate; 5,10-Methylenetetrahydrofolate; 10-Formyltetrahydrofolate; Dihydrofolate; 5-Methyltetrahydrofolate; 5,10-Methenyltetrahydrofolate; Folate; 5-Formiminotetrahydrofolate; Folinic acid

The pathway described above: One carbon pool by folate - Methanosarcina horonobensis
KEGG pathway mhor00670
Class: Metabolism > Metabolism of cofactors and vitamins

[Related pathways]
Folate biosynthesis
